One subsystem of Path2Models BMID000000141731, a genome-scale metabolic model of Plasmodium berghei (strain Anka): 13 reactions and 12 genes.
The model assigns no subsystems; reactions are grouped by the KEGG pathway of their KEGG reaction, so a group may be only a fragment of its pathway. Arrows are two-way because the pipeline did not curate directions.

1. Acetyl-CoA:acetyl-CoA C-acetyltransferase, EC 2.3.1.16, 2.3.1.9
   CoA + acetoacetyl-CoA(4-) ⇌ 2 acetyl-CoA(4-)  (intracellular)
   Genes: PB001025_03_0

2. R07599, EC 1.2.4.4
   2 H(+) + 3-methyl-2-oxobutanoate + Thiamine diphosphate ⇌ CO(2) + 2-Methyl-1-hydroxypropyl-TPP  (intracellular)
   Genes: PB000202_00_0 or PB001062_02_0

3. R07600, EC 1.2.4.4
   H(+) + [Dihydrolipoyllysine-residue (2-methylpropanoyl)transferase] S-(2-methylpropanoyl)dihydrolipoyllysine + Thiamine diphosphate ⇌ 2-Methyl-1-hydroxypropyl-TPP + Enzyme N6-(lipoyl)lysine  (intracellular)
   Genes: PB000202_00_0 or PB001062_02_0

4. enzyme N6-(dihydrolipoyl)lysine:NAD+ oxidoreductase, EC 1.8.1.4
   H(+) + NADH(2-) + Enzyme N6-(lipoyl)lysine ⇌ dihydrolipoylprotein + NAD(+)  (intracellular)
   Genes: PB000966_02_0 or PB001049_01_0 or PB000860_02_0 or PB001367_02_0 or PB000202_00_0 or PB001062_02_0 or PB001239_02_0 or PB000132_02_0 or PB000163_02_0 or PB301288_00_0

5. (S)-2-methylbutanoyl-CoA:enzyme N6-(dihydrolipoyl)lysine S-(2-methylbutanoyl)transferase, EC 2.3.1.168
   dihydrolipoylprotein + 2-methylbutanoyl-CoA ⇌ CoA + [Dihydrolipoyllysine-residue (2-methylpropanoyl)transferase] S-(2-methylbutanoyl)dihydrolipoyllysine  (intracellular)
   Genes: PB001239_02_0 or PB000202_00_0 or PB000966_02_0 or PB001049_01_0 or PB001062_02_0

6. R07604, EC 1.2.4.4
   H(+) + [Dihydrolipoyllysine-residue (2-methylpropanoyl)transferase] S-(2-methylbutanoyl)dihydrolipoyllysine + Thiamine diphosphate ⇌ 2-Methyl-1-hydroxybutyl-TPP + Enzyme N6-(lipoyl)lysine  (intracellular)
   Genes: PB000202_00_0 or PB001062_02_0 or PB000966_02_0 or PB001049_01_0 or PB001239_02_0

7. R07603, EC 1.2.4.4
   2 H(+) + (S)-3-methyl-2-oxovalerate + Thiamine diphosphate ⇌ CO(2) + 2-Methyl-1-hydroxybutyl-TPP  (intracellular)
   Genes: PB000202_00_0 or PB001062_02_0 or PB000966_02_0 or PB001049_01_0 or PB001239_02_0

8. R07601, EC 1.2.4.4
   2 H(+) + 4-methyl-2-oxopentanoate + Thiamine diphosphate ⇌ CO(2) + 3-Methyl-1-hydroxybutyl-TPP  (intracellular)
   Genes: PB000202_00_0 or PB001062_02_0

9. R07602, EC 1.2.4.4
   H(+) + [Dihydrolipoyllysine-residue (2-methylpropanoyl)transferase] S-(3-methylbutanoyl)dihydrolipoyllysine + Thiamine diphosphate ⇌ 3-Methyl-1-hydroxybutyl-TPP + Enzyme N6-(lipoyl)lysine  (intracellular)
   Genes: PB000202_00_0 or PB001062_02_0

10. 2-methylpropanoyl-CoA:enzyme N6-(dihydrolipoyl)lysine S-(2-methylpropanoyl)transferase, EC 2.3.1.168
   dihydrolipoylprotein + isobutyryl-CoA ⇌ CoA + [Dihydrolipoyllysine-residue (2-methylpropanoyl)transferase] S-(2-methylpropanoyl)dihydrolipoyllysine  (intracellular)
   Genes: PB001239_02_0

11. 3-methylbutanoyl-CoA:enzyme N6-(dihydrolipoyl)lysine S-(3-methylbutanoyl)transferase, EC 2.3.1.168
   dihydrolipoylprotein + isovaleryl-CoA ⇌ CoA + [Dihydrolipoyllysine-residue (2-methylpropanoyl)transferase] S-(3-methylbutanoyl)dihydrolipoyllysine  (intracellular)
   Genes: PB001239_02_0

12. (S)-3-Hydroxyisobutyryl-CoA hydrolase, EC 3.1.2.4
   H2O + (S)-3-hydroxyisobutyryl-CoA ⇌ H(+) + CoA + 3-hydroxy-2-isobutyrate  (intracellular)
   Genes: PB001039_02_0

13. L-Isoleucine:2-oxoglutarate aminotransferase, EC 2.6.1.42, 2.6.1.67
   2-oxoglutarate + L-isoleucine zwitterion ⇌ (S)-3-methyl-2-oxovalerate + L-glutamate  (intracellular)

Genes: PB000966_02_0, PB001049_01_0, PB000860_02_0, PB001367_02_0, PB000202_00_0, PB001062_02_0, PB001239_02_0, PB000132_02_0, PB000163_02_0, PB301288_00_0, PB001025_03_0, PB001039_02_0

Subsystem: Valine, leucine and isoleucine degradation